Organism: Capsicum annuum
Source: MapMan bin assignment (PLAZA 5.0)

Writer component BMI1 (1):
CAN.G626.19

Regulatory component EMF1 (1):
CAN.G309.87

MapMan bin: Chromatin organisation > post-translational histone modification > PRC1 bifunctional histone ubiquitination and methylation reader complex > core components
Identifier: 12.3.6.1
Parent bin: Chromatin organisation > post-translational histone modification > PRC1 bifunctional histone ubiquitination and methylation reader complex
Child terms with annotated genes: Chromatin organisation > post-translational histone modification > PRC1 bifunctional histone ubiquitination and methylation reader complex > core components > modification writer component BMI1 (1); Chromatin organisation > post-translational histone modification > PRC1 bifunctional histone ubiquitination and methylation reader complex > core components > regulatory component EMF1 (1)
